Generation of superoxide radicals

Organism: Oryza sativa Indica Group
Source: Plant Reactome R-OSI-9607185

Inferred computationally, by protein orthology, from the curated rice pathway; names of forms and residue numbers follow that pathway's proteins.

Part of: Reactive oxygen species (ROS) homeostasis

Steps (the source gives no order):

(1) RBOH generate superoxide from oxygen in plastid
Inputs: NADPH [plastid stroma] + 2 O2 [plastid]
Outputs: H+ [plastid stroma] + NADP+ [plastid stroma] + 2 O2.- [chloroplast]
Catalyst: RBOH / NADPH oxidase [chloroplast thylakoid membrane], superoxide-generating NAD(P)H oxidase activity (EC 1.6.3)
Where:
  O2.- = superoxide
  RBOH / NADPH oxidase = any of RBOHE, RBOHF
Leads on, in another pathway, to: Superoxide dismutase plastid (in Removal of superoxide radicals)

(2) RBOHs generate superoxide from oxygen during respiration in the mitochondria
Inputs: NADPH + 2 O2
Outputs: H+ + NADP+ + 2 O2.-
Compartment: mitochondrial matrix
Catalyst: RBOH / NADPH oxidases [mitochondrion], superoxide-generating NAD(P)H oxidase activity (EC 1.6.3)
Where:
  RBOH / NADPH oxidases = any of BGIOSGA004407, BGIOSGA017692, BGIOSGA030829
Leads on, in another pathway, to: Superoxide dismutase mt (in Removal of superoxide radicals)

(3) RBOHs generate superoxide from oxygen in plasma membrane
Inputs: O2 + NADPH
Outputs: NADP+ + H+ + O2.-
Compartment: cytosol
Catalyst: BGIOSGA037531 [plasma membrane], superoxide-generating NAD(P)H oxidase activity (EC 1.6.3)
Leads on, in another pathway, to: Superoxide dismutase cytosol (in Removal of superoxide radicals)

(4) Phosphorylation of RBOHH
Inputs: ATP [cytosol] + BGIOSGA037531 [plasma membrane]
Outputs: ADP [cytosol] + phospho-BGIOSGA037531 [plasma membrane]
Catalyst: CPK 5/13 [cytosol], obsolete calcium-dependent protein kinase activity
Where:
  phospho-BGIOSGA037531: with phosphorylated residue
  CPK 5/13 = any of CPK13, CPK5

(5) peroxidase (ROS generating) activity in extracellular matrix
Inputs: 2 H2O + 2 phenoxyl radical of a phenolic donor
Outputs: H2O2 + 2 phenolic donor
Compartment: extracellular region
Where:
  phenoxyl radical of a phenolic donor = phenolic radical donor
Leads on, in another pathway, to: peroxidase (oxidase) activity in extracellular matrix (in Removal of superoxide radicals)

(6) Expression of peroxidases
Outputs: Class III peroxidase
Compartment: extracellular region
Activators (+): EGT2TF complex [nucleoplasm]
Where:
  Class III peroxidase = any of Homologues of OsPRX105, BGIOSGA003395, OsPRX95 (BGIOSGA025004)
  Homologues of OsPRX105 = any of OsPRX105 (BGIOSGA026230), OsPRX105 (BGIOSGA023841)
  EGT2TF complex = complex of 8 BGIOSGA036093

Genes (9): BGIOSGA003395, BGIOSGA004407, BGIOSGA017692, BGIOSGA023841, BGIOSGA025004, BGIOSGA026230, BGIOSGA030829, BGIOSGA036093, BGIOSGA037531
Oryza sativa Japonica Group genes: CPK13, CPK5, RBOHE, RBOHF